Organism: Nitrosomonas oligotropha. Proteins placed by automatic annotation (unreviewed entries).

Sub-pathway: L-homoserine from L-aspartate
Step 1 of 3: aspartate kinase (EC 2.7.2.4). Genes: SAMN05216333_10513 (A0A1H8M950)
  L-aspartate + ATP = 4-phospho-L-aspartate + ADP [RHEA:23776]
Step 2 of 3: aspartate-semialdehyde dehydrogenase (EC 1.2.1.11). Genes: asd (SAMN05216333_11625, A0A1H8RZU1)
  L-aspartate 4-semialdehyde + phosphate + NADP(+) = 4-phospho-L-aspartate + NADPH + H(+) [RHEA:24284]

Sub-pathway: O-succinyl-L-homoserine from L-homoserine
Step 1 of 1: homoserine O-succinyltransferase (EC 2.3.1.46). Genes: metXS (SAMN05216333_10355, A0A1H8L4B0)
  L-homoserine + succinyl-CoA = O-succinyl-L-homoserine + CoA [RHEA:22008]

Sub-pathway: L-homocysteine from O-succinyl-L-homoserine
Step 1 of 1. Genes: metZ (SAMN05216333_11614, A0A1H8RYH4)
  O-succinyl-L-homoserine + hydrogen sulfide = L-homocysteine + succinate [RHEA:27826]

Sub-pathway: L-methionine from L-homocysteine (MetE route)
Step 1 of 1: 5-methyltetrahydropteroyltriglutamate--homocysteine S-methyltransferase (EC 2.1.1.14). Genes: metE (SAMN05216333_102158, A0A1H8KKT5)
  5-methyltetrahydropteroyltri-L-glutamate + L-homocysteine = tetrahydropteroyltri-L-glutamate + L-methionine [RHEA:21196]

Sub-pathway: L-methionine from L-homocysteine (MetH route)
Step 1 of 1: methionine synthase (EC 2.1.1.13). Genes: SAMN05216333_10714 (A0A1H8N885)
  (6S)-5-methyl-5,6,7,8-tetrahydrofolate + L-homocysteine = (6S)-5,6,7,8-tetrahydrofolate + L-methionine [RHEA:11172]

Not placed at a step:
Other members. Genes: SAMN05216333_13812 (A0A1H8UP21)

Pathway: L-methionine biosynthesis via de novo pathway (amino-acid biosynthesis) in Nitrosomonas oligotropha.
